Tyrosine, Tryptophan, and Phenylalanine Metabolism in Oceanibulbus indolifex HEL 45
Subsystem of EMBL GEMs Oceanibulbus indolifex HEL 45, a genome-scale metabolic model of Oceanibulbus indolifex HEL 45. It holds 19 reactions and 26 genes.
The model file names no subsystems; reactions are grouped by the subsystem or pathway that their identifiers have in BiGG, VMH, KEGG or MetaCyc, so a group may be only a fragment of its pathway.

1. 3-deoxy-D-arabino-heptulosonate 7-phosphate synthetase (DDPA), EC 2.5.1.54
   D-Erythrose 4-phosphate + H2O + Phosphoenolpyruvate → 2-Dehydro-3-deoxy-D-arabino-heptonate 7-phosphate + Phosphate  (cytosol)
   Genes: WP_007119657.1

2. 3-dehydroquinate synthase (DHQS), EC 4.2.3.4
   2-Dehydro-3-deoxy-D-arabino-heptonate 7-phosphate → 3-Dehydroquinate + Phosphate  (cytosol)
   Genes: WP_007120410.1

3. 3-dehydroquinate dehydratase, irreversible (DHQTi), EC 4.2.1.10
   3-Dehydroquinate → 3-Dehydroshikimate + H2O  (cytosol)
   Genes: WP_007119645.1

4. Shikimate dehydrogenase (SHK3Dr), EC 1.1.1.282
   3-Dehydroshikimate + H+ + Nicotinamide adenine dinucleotide phosphate - reduced ⇌ Nicotinamide adenine dinucleotide phosphate + Shikimate  (cytosol)
   Genes: WP_007118411.1

5. Shikimate kinase (SHKK), EC 2.7.1.71
   ATP + Shikimate → ADP + H+ + Shikimate 5-phosphate  (cytosol)
   Genes: WP_040701477.1

6. 3-phosphoshikimate 1-carboxyvinyltransferase (PSCVT), EC 2.5.1.19
   Phosphoenolpyruvate + Shikimate 5-phosphate ⇌ 5-O-(1-Carboxyvinyl)-3-phosphoshikimate + Phosphate  (cytosol)
   Genes: WP_040701792.1

7. Chorismate synthase (CHORS), EC 4.2.3.5
   5-O-(1-Carboxyvinyl)-3-phosphoshikimate → Chorismate + Phosphate  (cytosol)
   Genes: WP_007118527.1

8. Anthranilate synthase (ANS), EC 4.1.3.27
   Chorismate + L-Glutamine → Anthranilate + L-Glutamate + H+ + Pyruvate  (cytosol)
   Genes: WP_007119852.1 and WP_007119855.1

9. Anthranilate phosphoribosyltransferase (ANPRT), EC 2.4.2.18
   Anthranilate + 5-Phospho-alpha-D-ribose 1-diphosphate → Diphosphate + N-(5-Phospho-D-ribosyl)anthranilate  (cytosol)
   Genes: WP_007119856.1

10. Phosphoribosylanthranilate isomerase (irreversible) (PRAIi), EC 5.3.1.24
   N-(5-Phospho-D-ribosyl)anthranilate → 1-(2-Carboxyphenylamino)-1-deoxy-D-ribulose 5-phosphate  (cytosol)
   Genes: WP_007120791.1

11. Indole-3-glycerol-phosphate synthase (IGPS), EC 4.1.1.48
   1-(2-Carboxyphenylamino)-1-deoxy-D-ribulose 5-phosphate + H+ → C'-(3-Indolyl)-glycerol 3-phosphate + CO2 + H2O  (cytosol)
   Genes: WP_007119858.1

12. Tryptophan synthase (indoleglycerol phosphate) (TRPS1), EC 4.2.1.20
   C'-(3-Indolyl)-glycerol 3-phosphate + L-Serine → Glyceraldehyde 3-phosphate + H2O + L-Tryptophan  (cytosol)
   Genes: WP_007117520.1 and WP_007117531.1

13. Tryptophan synthase (indoleglycerol phosphate) (TRPS3), EC 4.2.1.20
   C'-(3-Indolyl)-glycerol 3-phosphate → Glyceraldehyde 3-phosphate + Indole  (cytosol)
   Genes: WP_007117520.1

14. Tryptophan synthase (indole) (TRPS2), EC 4.2.1.20
   Indole + L-Serine → H2O + L-Tryptophan  (cytosol)
   Genes: WP_007117531.1

15. Phenylalanine transaminase (PHETA1), EC 2.6.1.9
   2-Oxoglutarate + L-Phenylalanine ⇌ L-Glutamate + Phenylpyruvate  (cytosol)
   Genes: WP_007117541.1 or WP_007118185.1 or WP_007118585.1 or WP_007118661.1 or WP_007118980.1 or WP_007119281.1 or WP_007119850.1 or WP_007120447.1 or WP_007121466.1 or WP_007121504.1

16. Tyrosine transaminase (TYRTA), EC 2.6.1.1, 2.6.1.5, 2.6.1.57
   2-Oxoglutarate + L-Tyrosine ⇌ 3-(4-Hydroxyphenyl)pyruvate + L-Glutamate  (cytosol)
   Genes: WP_007118661.1 or WP_007118980.1 or WP_007119281.1 or WP_007119850.1 or WP_007120447.1 or WP_007121466.1 or WP_007121504.1

17. Chorismate mutase (CHORM), EC 5.4.99.5
   Chorismate → Prephenate  (cytosol)

18. Prephenate dehydrogenase (PPND), EC 1.3.1.12
   Nicotinamide adenine dinucleotide + Prephenate → 3-(4-Hydroxyphenyl)pyruvate + CO2 + Nicotinamide adenine dinucleotide - reduced  (cytosol)
   Genes: WP_007118981.1 or WP_040701792.1

19. Prephenate dehydratase (PPNDH), EC 4.2.1.91
   H+ + Prephenate → CO2 + H2O + Phenylpyruvate  (cytosol)
   Genes: WP_007118090.1